formaldehyde assimilation II (RuMP Cycle)

Organism: Solanum tuberosum
Source: PotatoCyc_SGN Gramene table (computationally predicted pathway/genome database)

Identifier: PWY-1861
Synonyms: ribulose monophosphate cycle; formaldehyde assimilation; assimilatory RuMP pathway
Pathway class: Formaldehyde Assimilation
Linked pathways: formaldehyde -> methanol and methylamine oxidation to formaldehyde
Expected taxonomic range: Bacteria
Evidence in the reference record: experimental
References: PMID 4377654

Summary (from the reference record of this pathway):
Formaldehyde produced from the oxidation of methane and methanol by methanotrophic bacteria is assimilated to form intermediates of the central metabolic routes that are subsequently used for biosynthesis of cell material [PMID 353476, 6768606, 1909921]. The two known pathways used by methanotrophic bacteria for the synthesis of multicarbon compounds from formaldehyde are both cyclic. In the serine pathway 2 molecules of formaldehyde and 1 molecule of carbon dioxide are utilized in each cycle forming a three-carbon intermediate (see formaldehyde assimilation I (serine pathway)), while in the RuMP cycle 3 molecules of formaldehyde are assimilated forming a three-carbon intermediate of central metabolism [PMID 353476, 6768606, 6295363, 2110811, 1909921]. In the latter pathway, all cellular carbon is assimilated at the oxidation level of formaldehyde.

The RuMP pathway was first described by Quayle and his colleagues [PMID 14342526, 6030306, 4377654]. Although it is cyclic in nature, it is displayed above as a linear segment, to make it simpler to follow. It is best decribed as consisting of three main parts - fixation, cleavage and rearrangement.

Two enzymes, EC 4.1.2.43 and EC 5.3.1.27, are unique to this pathway and were initially believed to be unique to the metabolism of one-carbon compounds by methanotrophs and some other methylotrophs that do not utilize methane. However, it was later shown that these enzymes are also present in heterotrophs such as Bacillus subtilis, where they play a role in formaldehyde detoxification [PMID 10572115, 14532071]. Thus, it is now accepted that the RuMP Cycle is a widespread prokaryotic pathway involved in either formaldehyde fixation or formaldehyde detoxification.

I. Fixation

In the first part, formaldehyde and D-ribulose 5-phosphate (RuMP) are condensed by hexulose-6-phosphate synthase (HPS) to form hexulose 6-phosphate (HuMP), which in turn is converted to β-D-fructofuranose 6-phosphate (FMP) by 6-phospho-3-hexuloisomerase (HPI). These two enzymes are the only enzymes which are unique to organisms that employ this pathway. This part of the pathway is displayed above as a stand alone segment. By the assimilation of three formaldehyde molecules, three molecules of FMP are created.

The enzymes which participate in the other two parts of the pathway are members of other pathways, such as the non-oxidative branch of the pentose phosphate pathway, and are not unique to organisms utilizing the RuMP pathway.

II. Cleavage

In the second part, some of the FMP is cleaved to 3-carbon compounds. There are two routes: in the first route (displayed above) FMP is phosphorylated by 6-phosphofructokinase (EC 2.7.1.11) to fructose 1,6-bisphosphate (FDP), which is then cleaved by fructose-bisphosphate aldolase (EC 4.1.2.13) to dihydroxy acetone phosphate (DHAP) and glyceraldehyde 3-phosphate.

In the second route FMP is first isomerized to glucose 6-phosphate (GMP) by glucose-6-phosphate isomerase (EC 5.3.1.9). GMP is dehydrogenated first to D-glucono-1,5-lactone 6-phosphate by glucose-6-phosphate 1-dehydrogenase (EC 1.1.1.49), and then to 6-phospho-gluconate by 6-phosphogluconolactonase (EC 3.1.1.31). 6-phospho-gluconate is then converted to 2-keto-3-deoxy-6-phospho-D-gluconate (KDPG) by phosphogluconate dehydratase (EC 4.2.1.12), and KDPG is cleaved into glyceraldehyde 3-phosphate and pyruvate by KDPG aldolase (EC 4.1.2.14).

The pyruvate or DHAP which are formed are then channeled to biosysnthesis. For every three molecules of formaldehyde that are condensed, one molecule of FMP is cleaved, and thus one molecule of pyruvate or DHAP is routed to biosynthesis.

III. Rearrangement

The last step is a rearrangement step, in which the RuMP molecules are regenerated. There are several possible routes. For example, the GAP which is left from the cleaved FMP can react with one of the other two FMP molecules to form xylulose-5-phosphate (XuMP) and erythrose-4-phosphate (EMP). This reaction is catalyzed by a transketolase (EC 2.2.1.1). EMP then reacts with the third FMP to form septulose-7-phosphate (SMP) and glyceraldehyde 3-phosphate (GAP). This reaction is catalyzed by a transaldolase (EC 2.2.1.2). These two compounds are the substrate for another aldolase (also 2.2.1.2), which generates XuMP and a ribose-5-phosphate (RiMP). The net result of these rearrangements reactions are two XuMP and a RiMP, all of which are then converted back to RuMP by ribulose-phosphate 3-epimerase (EC 5.1.3.1) and ribose-5-phosphate isomerase (EC 5.3.1.6), thus closing the cycle.

Steps:
1. ATP + β-D-fructofuranose 6-phosphate => H+ + ADP + β-D-fructofuranose 1,6-bisphosphate (EC 2.7.1.11; 6PFRUCTPHOS-RXN)
   no enzyme is linked to this step in the database
2. β-D-fructofuranose 1,6-bisphosphate <=> glycerone phosphate + D-glyceraldehyde 3-phosphate (EC 4.1.2.13; F16ALDOLASE-RXN)
   enzyme: FRUCTOSE BISPHOSPHATE ALDOLASE, encoded by SGNU286915, SGNU269227, SGNU286917, SGNU269226
   enzyme: FRUCTOSE-BISPHOSPHATE ALDOLASE, encoded by SGNU268532, SGNU268113, SGNU268787, SGNU271292, SGNU288110, SGNU286664, SGNU268788, SGNU268786
   enzyme: ALDOLASE, encoded by SGNU275307
3. β-D-fructofuranose 6-phosphate + D-glyceraldehyde 3-phosphate <=> D-erythrose 4-phosphate + D-xylulose 5-phosphate (EC 2.2.1.1; 2TRANSKETO-RXN)
   enzyme: TRANSKETOLASE, encoded by SGNU268937, SGNU268935
4. β-D-fructofuranose 6-phosphate + D-erythrose 4-phosphate <=> D-sedoheptulose 7-phosphate + D-glyceraldehyde 3-phosphate (EC 2.2.1.2; TRANSALDOL-RXN)
   enzyme: TRANSALDOLASE, encoded by SGNU280162, SGNU281218, SGNU270925, SGNU281217, SGNU290752
5. D-sedoheptulose 7-phosphate + D-glyceraldehyde 3-phosphate <=> D-ribose 5-phosphate + D-xylulose 5-phosphate (EC 2.2.1.1; 1TRANSKETO-RXN)
   enzyme: TRANSKETOLASE, encoded by SGNU268937, SGNU268935
6. D-ribose 5-phosphate <=> D-ribulose 5-phosphate (EC 5.3.1.6; RIB5PISOM-RXN)
   enzyme: RIBOSE 5-PHOSPHATE ISOMERASE, encoded by SGNU296856, SGNU275639, SGNU284704
7. D-xylulose 5-phosphate <=> D-ribulose 5-phosphate (EC 5.1.3.1; RIBULP3EPIM-RXN)
   enzyme: D-RIBULOSE-5-PHOSPHATE 3-EPIMERASE, encoded by SGNU273753
   follows step 5
8. D-ribulose 5-phosphate + formaldehyde => hexulose 6-phosphate (EC 4.1.2.43; R10-RXN)
   no enzyme is linked to this step in the database
9. hexulose 6-phosphate => β-D-fructofuranose 6-phosphate (EC 5.3.1.27; R12-RXN)
   no enzyme is linked to this step in the database

Genes (24): SGNU286915, SGNU268532, SGNU269227, SGNU286917, SGNU268113, SGNU268787, SGNU269226, SGNU271292, SGNU288110, SGNU275307, SGNU286664, SGNU268788, SGNU268786, SGNU268937, SGNU268935, SGNU280162, SGNU281218, SGNU270925, SGNU281217, SGNU290752, SGNU296856, SGNU275639, SGNU284704, SGNU273753
